Organism: Ceratophyllum demersum
Source: MapMan bin assignment (PLAZA 5.0)

Regulatory protein (1):
CDE08G1362

Regulatory protein (8):
CDE02G2465, CDE04G0912, CDE04G0967, CDE04G2904, CDE07G0725, CDE10G0076, CDE10G0565, CDE12G0724

Regulatory protein (1):
CDE08G0996

MapMan bin: Cell wall organisation > cellulose > cellulose-hemicellulose network assembly
Identifier: 21.1.2
Parent bin: Cell wall organisation > cellulose
Child terms with annotated genes: Cell wall organisation > cellulose > cellulose-hemicellulose network assembly > regulatory protein (CTL) (1); Cell wall organisation > cellulose > cellulose-hemicellulose network assembly > regulatory protein (COB) (8); Cell wall organisation > cellulose > cellulose-hemicellulose network assembly > regulatory protein (KOBITO) (1)
